# Birth Injuries

Organism: Mus musculus
Source: Rat Genome Database disease ontology annotations
Evidence codes: ISO sequence orthology

Mechanical or anoxic trauma incurred by the infant during labor or delivery.

Genes annotated directly (1):
- Ccr5 (C-C motif chemokine receptor 5): ISO PMID:18554634

Identifier: DOID:9004545
Synonyms: Birth Injury
Parent terms: is a Wounds and Injuries; is a Infant, Newborn, Diseases
